Organism: Phellinidium pouzarii. Proteins placed by automatic annotation (unreviewed entries).

Member: ribonucleoside-diphosphate reductase (EC 1.17.4.1). Genes: EW145_g7364 (A0A4S4KL48)
  a 2'-deoxyribonucleoside 5'-diphosphate + [thioredoxin]-disulfide + H2O = a ribonucleoside 5'-diphosphate + [thioredoxin]-dithiol [RHEA:23252]

Pathway: DNA replication (genetic information processing) in Phellinidium pouzarii.
